Organism: Beta vulgaris
Source: MapMan bin assignment (PLAZA 5.0)

Genes assigned to this bin (1):
- EL10Ac9g22468

MapMan bin: Protein homeostasis > ubiquitin-proteasome system > 26S proteasome > 20S core particle > alpha-type components > component alpha type-2
Identifier: 19.2.5.1.1.2
Parent bin: Protein homeostasis > ubiquitin-proteasome system > 26S proteasome > 20S core particle > alpha-type components
